Tricarboxylic acid cycle in Saccharothrix ecbatanensis

Class: Carbohydrate metabolism. Proteins placed by automatic annotation (unreviewed entries).

Sub-pathway: isocitrate from oxaloacetate
Step 1 of 2: citrate synthase (unknown stereospecificity) (EC 2.3.3.16); citrate (Si)-synthase (EC 2.3.3.1). Genes: F4560_007176 (A0A7W9HS48)
  oxaloacetate + acetyl-CoA + H2O = citrate + CoA + H(+) [RHEA:16845]
Step 2 of 2: aconitate hydratase (EC 4.2.1.3). Genes: F4560_003911 (A0A7W9HLJ3)
  citrate = D-threo-isocitrate [RHEA:10336]

Sub-pathway: succinyl-CoA from 2-oxoglutarate (dehydrogenase route)
Step 1 of 1: dihydrolipoyllysine-residue succinyltransferase (EC 2.3.1.61); oxoglutarate dehydrogenase (succinyl-transferring) (EC 1.2.4.2). Genes: F4560_005584 (A0A7W9HPF3)
  N(6)-[(R)-dihydrolipoyl]-L-lysyl-[protein] + succinyl-CoA = N(6)-[(R)-S(8)-succinyldihydrolipoyl]-L-lysyl-[protein] + CoA [RHEA:15213]
  N(6)-[(R)-lipoyl]-L-lysyl-[protein] + 2-oxoglutarate + H(+) = N(6)-[(R)-S(8)-succinyldihydrolipoyl]-L-lysyl-[protein] + CO2 [RHEA:12188]

Sub-pathway: succinate from succinyl-CoA (ligase route)
Step 1 of 1: succinate--CoA ligase (ADP-forming) (EC 6.2.1.5); succinate--CoA ligase (GDP-forming) (EC 6.2.1.4). Genes: sucC (F4560_005868, A0A7W9HPN2), sucD (F4560_005867, A0A7W9M3J8), sucC (F4560_008385, A0A7W9M5V9), sucD (F4560_008384, A0A7W9M5W9)
  succinate + ATP + CoA = succinyl-CoA + ADP + phosphate [RHEA:17661]
  GTP + succinate + CoA = succinyl-CoA + GDP + phosphate [RHEA:22120]

Sub-pathway: fumarate from succinate (eukaryal route)
Step 1 of 1: succinate dehydrogenase (EC 1.3.5.1). Genes: F4560_005812 (A0A7W9HPG8)
  a quinone + succinate = fumarate + a quinol [RHEA:40523]

Sub-pathway: (S)-malate from fumarate
Step 1 of 1: fumarate hydratase (EC 4.2.1.2). Genes: fumC (F4560_007417, A0A7W9HSI4)
  (S)-malate = fumarate + H2O [RHEA:12460]

Not placed at a step:
Other members. Genes: F4560_007148 (A0A7W9HSD2)
